Lipopolysaccharide biosynthesis in unclassified Barnesiellaceae (metagenomic species pangenome msp_0702)
Subsystem of Gut microbiome atlas model msp_0702, a genome-scale metabolic model of unclassified Barnesiellaceae (metagenomic species pangenome msp_0702). It holds 13 reactions.
The model file names no subsystems; reactions are grouped by the subsystem or pathway that their identifiers have in BiGG, VMH, KEGG or MetaCyc, so a group may be only a fragment of its pathway.

- H2O + Phosphoenolpyruvate + D-Arabinose5-phosphate → Phosphate + H+ + 3-Deoxy-D-manno-octulosonate8-phosphate in the cytosol. 2-Dehydro-3-deoxy-D-octonate-8-phosphate (EC 2.5.1.55, 4.1.2.16), no gene assigned.
- H2O + 3-Deoxy-D-manno-octulosonate8-phosphate → Phosphate + H+ + KDO in the cytosol. 3-Deoxy-D-manno-octulosonate-8-phosphate 8-phosphohydrolase (EC 3.1.3.45), no gene assigned.
- CTP + KDO → PPi + CMP-KDO in the cytosol. CTP:3-deoxy-D-manno-octulosonate cytidylyltransferase (EC 2.7.7.38), no gene assigned.
- CMP-KDO + Lipid IV(A) ⇌ CMP + KDO-lipid IV(A) in the cytosol. 3-deoxy-D-manno-octulosonic acid transferase (EC 2.-.-.-), no gene assigned.
- CMP-KDO + KDO-lipid IV(A) ⇌ CMP + kdo2-lipid iva in the cytosol. 3-deoxy-D-manno-octulosonic acid transferase (EC 2.-.-.-), no gene assigned.
- kdo2-lipid iva + Dodecanoyl-ACP → Lauroyl-KDO2-lipid IV(A) + ACP in the cytosol. Endotoxin Synthesis (lauroyl transferase) (EC 2.3.1.-), no gene assigned.
- Sedoheptulose7-phosphate ⇌ D-Glycero-D-manno-heptose7-phosphate in the cytosol. sedoheptulose 7-phosphate isomerase (EC 5.-.-.-), no gene assigned.
- UDP-N-acetylglucosamine + HMA → UDP-3-O-(beta-hydroxymyristoyl)-N-acetylglucosamine + ACP in the cytosol. (R)-3-Hydroxytetradecanoly-[acyl-carrier-protein]:UDP-N-acetyl- (EC 2.3.1.129), no gene assigned.
- H2O + UDP-3-O-(beta-hydroxymyristoyl)-N-acetylglucosamine → Acetate + UDP-3-O-(beta-hydroxymyristoyl)-D-glucosamine in the cytosol. UDP-3-O-acetylglucosamine deacetylase (EC 3.5.1.-), no gene assigned.
- UDP-3-O-(beta-hydroxymyristoyl)-D-glucosamine + HMA → H+ + UDP-2,3-bis(3-hydroxytetradecanoyl)glucosamine + ACP in the cytosol. UDP-3-O-(3-hydroxymyristoyl)glucosamine acyltransferase (EC 2.3.1.-), no gene assigned.
- H2O + UDP-2,3-bis(3-hydroxytetradecanoyl)glucosamine → UMP + Lipid X in the cytosol. UDP-2,3-bis(3-hydroxytetradecanoyl)glucosamine diphosphatase (EC 3.6.1.-), no gene assigned.
- UDP-2,3-bis(3-hydroxytetradecanoyl)glucosamine + Lipid X ⇌ UDP + Lipid A disaccharide in the cytosol. UDP-2,3-bis(3-hydroxytetradecanoyl)-beta-D-glucosamine:2,3-bis-(3- (EC 2.4.1.182), no gene assigned.
- ATP + Lipid A disaccharide → ADP + Lipid IV(A) in the cytosol. ATP:2,3,2',3'-tetrakis(3-hydroxytetradecanoyl)-D-glucosaminyl-beta- (EC 2.7.1.130), no gene assigned.